Organism: Chitinophaga lutea. Proteins placed by automatic annotation (unreviewed entries).

Other members. Genes: EGT74_00325 (A0A3N4Q7I6)

Pathway: methylamine degradation (one-carbon metabolism) in Chitinophaga lutea.
